Pyrimidine metabolism - Leptotrichia trevisanii
KEGG pathway lte00240
Organism: Leptotrichia trevisanii (Prokaryotes > Bacteria > Fusobacteriota > Leptotrichia)
Genes are placed on KEGG's reference pathway by orthology. The organism may not use every step.
Only part of this genome's gene assignments is listed here.
Class: Metabolism > Nucleotide metabolism

## De novo pyrimidine biosynthesis, glutamine (+ PRPP) => UMP (module M00051, partly present)
Step 1: L-Glutamine => Carbamoyl phosphate. 2 ATP + L-Glutamine + HCO3- + H2O <=> 2 ADP + Orthophosphate + L-Glutamate + Carbamoyl phosphate (R00575, EC 6.3.5.5). Catalysed by carbamoyl-phosphate synthase large subunit: carB (JMUB4039_0990); carbamoyl-phosphate synthase small subunit: JMUB4039_0989.
Step 2: Carbamoyl phosphate => N-Carbamoyl-L-aspartate. Carbamoyl phosphate + L-Aspartate <=> Orthophosphate + N-Carbamoyl-L-aspartate (R01397, EC 2.1.3.2). Catalysed by aspartate carbamoyltransferase catalytic subunit: JMUB4039_1121.
Step 3: N-Carbamoyl-L-aspartate <=> (S)-Dihydroorotate. (S)-Dihydroorotate + H2O <=> N-Carbamoyl-L-aspartate (R01993, EC 3.5.2.3). Catalysed by dihydroorotase: JMUB4039_1126.
Step 4: (S)-Dihydroorotate <=> Orotate. (S)-Dihydroorotate + Fumarate <=> Orotate + Succinate (R01867, EC 1.3.98.1). Catalysed by dihydroorotate dehydrogenase (fumarate): JMUB4039_0312.
Step 5: Orotate + 5-Phospho-alpha-D-ribose 1-diphosphate <=> Orotidine 5'-phosphate. Orotidine 5'-phosphate + Diphosphate <=> Orotate + 5-Phospho-alpha-D-ribose 1-diphosphate (R01870, EC 2.4.2.10). Catalysed by orotate phosphoribosyltransferase: JMUB4039_1127.
Step 6: Orotidine 5'-phosphate => UMP. Orotidine 5'-phosphate <=> UMP + CO2 (R00965, EC 4.1.1.23). Catalysed by orotidine-5'-phosphate decarboxylase: JMUB4039_1124.

## Pyrimidine ribonucleotide biosynthesis, UMP => UDP/UTP,CDP/CTP (module M00052, partly present)
Step 1: UMP <=> UDP. ATP + UMP <=> ADP + UDP (R00158, EC 2.7.4.22). Catalysed by uridylate kinase: JMUB4039_1800.
Step 2: UDP <=> UTP. Reaction R00156.
Step 3: UTP => CTP. ATP + UTP + Ammonia <=> ADP + Orthophosphate + CTP (R00571, EC 6.3.4.2). Catalysed by CTP synthase: pyrG (JMUB4039_0194). Alternatively: ATP + UTP + L-Glutamine + H2O <=> ADP + Orthophosphate + CTP + L-Glutamate (R00573, EC 6.3.4.2). Catalysed by CTP synthase: pyrG.
Step 4: CTP <=> CDP. Reaction R00570.

## Pyrimidine deoxyribonucleotide biosynthesis, UDP => dTTP (module M00938, partly present)
Step 1: UDP => dUDP. dUDP + Thioredoxin disulfide + H2O <=> Thioredoxin + UDP (R02018, EC 1.17.4.1). Catalysed by ribonucleoside-diphosphate reductase alpha chain: JMUB4039_1434; ribonucleoside-diphosphate reductase beta chain: JMUB4039_1427.
Step 2: dUDP <=> dUTP. Reaction R02331.
Step 3: dUTP => dUMP. Reaction R02100.
Step 4: dUMP => dTMP. dUMP + 5,10-Methylenetetrahydrofolate <=> Dihydrofolate + dTMP (R02101, EC 2.1.1.45). Catalysed by thymidylate synthase: JMUB4039_1663.
Step 5: dTMP => dTDP. ATP + dTMP <=> ADP + dTDP (R02094, EC 2.7.4.9). Catalysed by dTMP kinase: JMUB4039_1832.
Step 6: dTDP <=> dTTP. Reaction R02093.

## Further reactions
  3-Oxopropanoate => 3-Hydroxypropanoate. 3-Hydroxypropanoate + NADP+ <=> 3-Oxopropanoate + NADPH + H+ (R09289, EC 1.1.1.-). Catalysed by 3-hydroxy acid dehydrogenase / malonic semialdehyde reductase: JMUB4039_1258.
  Uracil => UMP. UMP + Diphosphate <=> Uracil + 5-Phospho-alpha-D-ribose 1-diphosphate (R00966, EC 2.4.2.9). Catalysed by uracil phosphoribosyltransferase: JMUB4039_2234.
  UMP => Uridine. UMP + H2O <=> Uridine + Orthophosphate (R00963, EC 3.1.3.5). Catalysed by 5'-nucleotidase / UDP-sugar diphosphatase: JMUB4039_0329, JMUB4039_2188.
  Uridine => UMP. ATP + Uridine <=> ADP + UMP (R00964, EC 2.7.1.48). Catalysed by uridine kinase: JMUB4039_1252.
  Uridine => UMP. UTP + Uridine <=> UDP + UMP (R00967). Catalysed by uridine kinase: JMUB4039_1252.
  Uridine => UMP. GTP + Uridine <=> GDP + UMP (R00968, EC 2.7.1.48). Catalysed by uridine kinase: JMUB4039_1252.
  Uridine => UMP. ITP + Uridine <=> IDP + UMP (R00970). Catalysed by uridine kinase: JMUB4039_1252.
  Uridine <=> Uracil. Uridine + Orthophosphate <=> Uracil + alpha-D-Ribose 1-phosphate (R01876, EC 2.4.2.2). Catalysed by pyrimidine-nucleoside phosphorylase: JMUB4039_1017.
  Uridine => UMP. dGTP + Uridine <=> dGDP + UMP (R01880). Catalysed by uridine kinase: JMUB4039_1252.
  Uridine => UMP. dTTP + Uridine <=> dTDP + UMP (R02097). Catalysed by uridine kinase: JMUB4039_1252.
  Uridine => UMP. dCTP + Uridine <=> dCDP + UMP (R02327). Catalysed by uridine kinase: JMUB4039_1252.
  Uridine => UMP. dUTP + Uridine <=> dUDP + UMP (R02332). Catalysed by uridine kinase: JMUB4039_1252.
  dUMP => dUDP. ATP + dUMP <=> ADP + dUDP (R02098, EC 2.7.4.9). Catalysed by dTMP kinase: JMUB4039_1832.
  dUMP => Deoxyuridine. dUMP + H2O <=> Deoxyuridine + Orthophosphate (R02102, EC 3.1.3.5). Catalysed by 5'-nucleotidase / UDP-sugar diphosphatase: JMUB4039_0329, JMUB4039_2188.
  Deoxyuridine => dUMP. ATP + Deoxyuridine <=> ADP + dUMP (R02099, EC 2.7.1.21). Catalysed by thymidine kinase: JMUB4039_0979.
  Deoxyuridine <=> Uracil. Deoxyuridine + Orthophosphate <=> Uracil + 2-Deoxy-D-ribose 1-phosphate (R02484, EC 2.4.2.2). Catalysed by pyrimidine-nucleoside phosphorylase: JMUB4039_1017.
  dTMP => Thymidine. dTMP + H2O <=> Thymidine + Orthophosphate (R01569, EC 3.1.3.5). Catalysed by 5'-nucleotidase / UDP-sugar diphosphatase: JMUB4039_0329, JMUB4039_2188.
  Thymidine => dTMP. ATP + Thymidine <=> ADP + dTMP (R01567, EC 2.7.1.21). Catalysed by thymidine kinase: JMUB4039_0979.
  Thymidine <=> Thymine + 2-Deoxy-D-ribose 1-phosphate. Thymidine + Orthophosphate <=> Thymine + 2-Deoxy-D-ribose 1-phosphate (R01570, EC 2.4.2.2). Catalysed by pyrimidine-nucleoside phosphorylase: JMUB4039_1017.
  UTP => dUTP. UTP + Formate <=> dUTP + CO2 + H2O (R11635, EC 1.1.98.6). Catalysed by ribonucleoside-triphosphate reductase (formate): JMUB4039_0333.
  Cytosine <=> Cytidine. Cytidine + Orthophosphate <=> Cytosine + alpha-D-Ribose 1-phosphate (R02296, EC 2.4.2.2). Catalysed by pyrimidine-nucleoside phosphorylase: JMUB4039_1017.
  Cytidine => CMP. ATP + Cytidine <=> ADP + CMP (R00513, EC 2.7.1.48). Catalysed by uridine kinase: JMUB4039_1252.
  CMP => Cytidine. CMP + H2O <=> Cytidine + Orthophosphate (R00511, EC 3.1.3.5). Catalysed by 5'-nucleotidase / UDP-sugar diphosphatase: JMUB4039_0329, JMUB4039_2188.
  Cytidine => CMP. UTP + Cytidine <=> UDP + CMP (R00516). Catalysed by uridine kinase: JMUB4039_1252.
  CMP <=> CDP. ATP + CMP <=> ADP + CDP (R00512, EC 2.7.4.25). Catalysed by CMP/dCMP kinase: JMUB4039_1650.
  CDP => dCDP. dCDP + Thioredoxin disulfide + H2O <=> Thioredoxin + CDP (R02024, EC 1.17.4.1). Catalysed by ribonucleoside-diphosphate reductase alpha chain: JMUB4039_1434; ribonucleoside-diphosphate reductase beta chain: JMUB4039_1427.
  dCMP => dUMP. dCMP + H2O <=> dUMP + Ammonia (R01663, EC 3.5.4.12). Catalysed by dCMP deaminase: JMUB4039_0893.
  dCMP => Deoxycytidine. dCMP + H2O <=> Deoxycytidine + Orthophosphate (R01664, EC 3.1.3.5). Catalysed by 5'-nucleotidase / UDP-sugar diphosphatase: JMUB4039_0329, JMUB4039_2188.
  dCMP <=> dCDP. ATP + dCMP <=> ADP + dCDP (R01665, EC 2.7.4.25). Catalysed by CMP/dCMP kinase: JMUB4039_1650.
  Deoxycytidine => Deoxyuridine. Deoxycytidine + H2O <=> Deoxyuridine + Ammonia (R02485, EC 3.5.4.5). Catalysed by cytidine deaminase: JMUB4039_1461.
  Cytidine => CMP. GTP + Cytidine <=> GDP + CMP (R00517, EC 2.7.1.48). Catalysed by uridine kinase: JMUB4039_1252.
  Cytidine => CMP. dATP + Cytidine <=> dADP + CMP (R01548). Catalysed by uridine kinase: JMUB4039_1252.
  Cytidine => Uridine. Cytidine + H2O <=> Uridine + Ammonia (R01878, EC 3.5.4.5). Catalysed by cytidine deaminase: JMUB4039_1461.
  Cytidine => CMP. dGTP + Cytidine <=> dGDP + CMP (R02091). Catalysed by uridine kinase: JMUB4039_1252.
  Cytidine => CMP. dCTP + Cytidine <=> dCDP + CMP (R02371). Catalysed by uridine kinase: JMUB4039_1252.
  Cytidine => CMP. dUTP + Cytidine <=> dUDP + CMP (R02372). Catalysed by uridine kinase: JMUB4039_1252.
  CTP => dCTP. CTP + Formate <=> dCTP + CO2 + H2O (R11636, EC 1.1.98.6). Catalysed by ribonucleoside-triphosphate reductase (formate): JMUB4039_0333.
  2',3'-Cyclic UMP => 3'-UMP. 2',3'-Cyclic UMP + H2O <=> 3'-UMP (R03538, EC 3.1.4.16). Catalysed by 2',3'-cyclic-nucleotide 2'-phosphodiesterase / 3'-nucleotidase: JMUB4039_2190; 2',3'-cyclic-nucleotide 2'-phosphodiesterase: JMUB4039_1652.
  3'-UMP => Uridine. 3'-UMP + H2O <=> Uridine + Orthophosphate (R01877, EC 3.1.3.6). Catalysed by 2',3'-cyclic-nucleotide 2'-phosphodiesterase / 3'-nucleotidase: JMUB4039_2190.
  2',3'-Cyclic CMP => 3'-CMP. 2',3'-Cyclic CMP + H2O <=> 3'-CMP (R03929, EC 3.1.4.16). Catalysed by 2',3'-cyclic-nucleotide 2'-phosphodiesterase / 3'-nucleotidase: JMUB4039_2190; 2',3'-cyclic-nucleotide 2'-phosphodiesterase: JMUB4039_1652.
  3'-CMP => Cytidine. 3'-CMP + H2O <=> Cytidine + Orthophosphate (R02370, EC 3.1.3.6). Catalysed by 2',3'-cyclic-nucleotide 2'-phosphodiesterase / 3'-nucleotidase: JMUB4039_2190.
